Organism: Utricularia gibba
Source: MapMan bin assignment (PLAZA 5.0)

Genes assigned to this bin (1):
- unitig_899.g14895

MapMan bin: Cell wall organisation > hemicellulose > arabinogalactan > modification > beta-1,3-galactosidase (GH43)
Identifier: 21.2.5.2.1
Parent bin: Cell wall organisation > hemicellulose > arabinogalactan > modification
